L-leucine degradation in Scytalidium lignicola

Class: Amino-acid degradation. Proteins placed by automatic annotation (unreviewed entries).

Sub-pathway: (S)-3-hydroxy-3-methylglutaryl-CoA from 3-isovaleryl-CoA
Step 2 of 3: methylcrotonoyl-CoA carboxylase (EC 6.4.1.4). Genes: B7463_g3935 (A0A3E2HG89)
  3-methylbut-2-enoyl-CoA + hydrogencarbonate + ATP = 3-methyl-(2E)-glutaconyl-CoA + ADP + phosphate + H(+) [RHEA:13589]

Not placed at a step:
Member: propionyl-CoA carboxylase (EC 6.4.1.3). Genes: B7463_g1077 (A0A3E2HPK6)
  propanoyl-CoA + hydrogencarbonate + ATP = (S)-methylmalonyl-CoA + ADP + phosphate + H(+) [RHEA:23720]
  butanoyl-CoA + hydrogencarbonate + ATP = (2S)-ethylmalonyl-CoA + ADP + phosphate + H(+) [RHEA:59520]
